# Glycine, serine and threonine metabolism - Ogataea parapolymorpha
KEGG pathway opa00260
Organism: Ogataea parapolymorpha (Eukaryotes > Fungi > Ascomycetes > Pichiomycetes)
Genes are placed on KEGG's reference pathway by orthology. The organism may not use every step.
Class: Metabolism > Amino acid metabolism

Serine is derived from 3-phospho-D-glycerate, an intermediate of glycolysis, and glycine is derived from serine. Threonine is an essential amino acid, which animals cannot synthesize. In bacteria and plants, threonine is derived from aspartate.

## Threonine biosynthesis, aspartate => homoserine => threonine (module M00018, complete in this genome)
(1) L-Aspartate => 4-Phospho-L-aspartate. ATP + L-Aspartate <=> ADP + 4-Phospho-L-aspartate (R00480, EC 2.7.2.4). Catalysed by aspartate kinase: HPODL_03909.
(2) 4-Phospho-L-aspartate => L-Aspartate 4-semialdehyde. L-Aspartate 4-semialdehyde + Orthophosphate + NADP+ <=> 4-Phospho-L-aspartate + NADPH + H+ (R02291, EC 1.2.1.11). Catalysed by aspartate-semialdehyde dehydrogenase: HPODL_04611.
(3) L-Aspartate 4-semialdehyde <=> L-Homoserine. L-Homoserine + NAD+ <=> L-Aspartate 4-semialdehyde + NADH + H+ (R01773, EC 1.1.1.3). Catalysed by homoserine dehydrogenase: HPODL_02574. Alternatively: L-Homoserine + NADP+ <=> L-Aspartate 4-semialdehyde + NADPH + H+ (R01775, EC 1.1.1.3). Catalysed by homoserine dehydrogenase: HPODL_02574.
(4) L-Homoserine => O-Phospho-L-homoserine. ATP + L-Homoserine <=> ADP + O-Phospho-L-homoserine (R01771, EC 2.7.1.39). Catalysed by homoserine kinase: HPODL_03176.
(5) O-Phospho-L-homoserine => L-Threonine. O-Phospho-L-homoserine + H2O <=> L-Threonine + Orthophosphate (R01466, EC 4.2.3.1). Catalysed by threonine synthase: HPODL_02954.

## Serine biosynthesis, glycerate-3P => serine (module M00020, complete in this genome)
(1) 3-Phospho-D-glycerate <=> 3-Phosphonooxypyruvate. 3-Phospho-D-glycerate + NAD+ <=> 3-Phosphonooxypyruvate + NADH + H+ (R01513, EC 1.1.1.95). Catalysed by D-3-phosphoglycerate dehydrogenase / 2-oxoglutarate reductase: HPODL_05029.
(2) 3-Phosphonooxypyruvate <=> O-Phospho-L-serine. O-Phospho-L-serine + 2-Oxoglutarate <=> 3-Phosphonooxypyruvate + L-Glutamate (R04173, EC 2.6.1.52). Catalysed by phosphoserine aminotransferase: HPODL_03897.
(3) O-Phospho-L-serine => L-Serine. O-Phospho-L-serine + H2O <=> L-Serine + Orthophosphate (R00582, EC 3.1.3.3). Catalysed by phosphoserine phosphatase: HPODL_02465.

## Glycine cleavage system (module M00621, complete in this genome)
(1) Glycine + Lipoylprotein <=> [Protein]-S8-aminomethyldihydrolipoyllysine + CO2 (R03425, EC 1.4.4.2). Catalysed by glycine cleavage system P protein (glycine dehydrogenase): HPODL_01296.
(2) [Protein]-S8-aminomethyldihydrolipoyllysine + Tetrahydrofolate <=> Dihydrolipoylprotein + 5,10-Methylenetetrahydrofolate + Ammonia (R04125, EC 2.1.2.10). Catalysed by glycine cleavage system T protein (aminomethyltransferase): HPODL_01302.
(3) Dihydrolipoylprotein => Lipoylprotein. Dihydrolipoylprotein + NAD+ <=> Lipoylprotein + NADH + H+ (R03815, EC 1.8.1.4). Catalysed by dihydrolipoyl dehydrogenase: HPODL_02003.
(4) From the substrate of step 2: Glycine + Tetrahydrofolate => Ammonia + 5,10-Methylenetetrahydrofolate. Glycine + Tetrahydrofolate + NAD+ <=> 5,10-Methylenetetrahydrofolate + Ammonia + CO2 + NADH + H+ (R01221, EC 1.4.1.27). Catalysed by glycine cleavage system P protein (glycine dehydrogenase): HPODL_01296; dihydrolipoyl dehydrogenase: HPODL_02003; glycine cleavage system T protein (aminomethyltransferase): HPODL_01302; glycine cleavage system H protein: HPODL_00286.

## Betaine degradation, bacteria, betaine => pyruvate (module M00975, partly present)
(1) Betaine => N,N-Dimethylglycine. Reaction R13016. No gene is listed for this step.
(2) N,N-Dimethylglycine => Sarcosine. Reaction R01564 or R01565 or R13028. No gene is listed for this step.
(3) Sarcosine => Glycine. Sarcosine + H2O + Oxygen <=> Glycine + Formaldehyde + Hydrogen peroxide (R00610, EC 1.5.3.1). Catalysed by sarcosine oxidase / L-pipecolate oxidase: HPODL_00914, HPODL_04547, HPODL_00004, HPODL_02373, HPODL_02409.
(4) Glycine <=> L-Serine. 5,10-Methylenetetrahydrofolate + Glycine + H2O <=> Tetrahydrofolate + L-Serine (R00945, EC 2.1.2.1). Catalysed by glycine hydroxymethyltransferase: HPODL_04290, HPODL_00834.
(5) L-Serine => Pyruvate. L-Serine <=> Pyruvate + Ammonia (R00220, EC 4.3.1.19). Catalysed by threonine dehydratase: HPODL_01769.

## Further reactions
  L-Threonine <=> Glycine. L-Threonine <=> Glycine + Acetaldehyde (R00751, EC 4.1.2.48). Catalysed by threonine aldolase: HPODL_01738, HPODL_00754.
  Glycine => Glyoxylate. Glycine + H2O + Oxygen <=> Glyoxylate + Ammonia + Hydrogen peroxide (R00366, EC 1.4.3.3). Catalysed by D-amino-acid oxidase: HPODL_00899, HPODL_02082, HPODL_05094, HPODL_02165, HPODL_02400, HPODL_02914.
  Aminoacetone => Methylglyoxal. Aminoacetone + H2O + Oxygen <=> Methylglyoxal + Ammonia + Hydrogen peroxide (R02529, EC 1.4.3.21). Catalysed by primary-amine oxidase: HPODL_01791, HPODL_01218, HPODL_01219.
  Glycine <=> Glyoxylate. Glycine + 2-Oxoglutarate <=> Glyoxylate + L-Glutamate (R00372, EC 2.6.1.44). Catalysed by alanine-glyoxylate transaminase / serine-glyoxylate transaminase / serine-pyruvate transaminase: HPODL_04289.
  Glycine => 5-Aminolevulinate. Succinyl-CoA + Glycine <=> 5-Aminolevulinate + CoA + CO2 (R00830, EC 2.3.1.37). Catalysed by 5-aminolevulinate synthase: HPODL_04865.
  Glycine <=> L-Allothreonine. L-Allothreonine <=> Glycine + Acetaldehyde (R06171, EC 4.1.2.48). Catalysed by threonine aldolase: HPODL_01738, HPODL_00754.
  L-Allothreonine => L-2-Amino-3-oxobutanoic acid. L-Allothreonine + NADP+ <=> L-2-Amino-3-oxobutanoic acid + NADPH + H+ (R10851, EC 1.1.1.381). Catalysed by 3-hydroxy acid dehydrogenase / malonic semialdehyde reductase: HPODL_04523, HPODL_00340, HPODL_00864, HPODL_00889, HPODL_00001.
  L-Threonine => 2-Oxobutanoate. L-Threonine <=> 2-Oxobutanoate + Ammonia (R00996, EC 4.3.1.19). Catalysed by threonine dehydratase: HPODL_01769.
  L-Serine <=> Hydroxypyruvate. L-Serine + Pyruvate <=> Hydroxypyruvate + L-Alanine (R00585, EC 2.6.1.51). Catalysed by alanine-glyoxylate transaminase / serine-glyoxylate transaminase / serine-pyruvate transaminase: HPODL_04289.
  L-Serine <=> Glycine. L-Serine + Glyoxylate <=> Hydroxypyruvate + Glycine (R00588, EC 2.6.1.45). Catalysed by alanine-glyoxylate transaminase / serine-glyoxylate transaminase / serine-pyruvate transaminase: HPODL_04289.
  D-Serine <=> Pyruvate. D-Serine <=> Pyruvate + Ammonia (R00221, EC 4.3.1.18). Catalysed by D-serine ammonia-lyase: HPODL_00870.
  L-Serine => Phosphatidylserine. CDP-diacylglycerol + L-Serine <=> CMP + Phosphatidylserine (R01800, EC 2.7.8.8). Catalysed by CDP-diacylglycerol---serine O-phosphatidyltransferase: HPODL_02845.
  L-Serine => L-Tryptophan. L-Serine + Indoleglycerol phosphate <=> L-Tryptophan + D-Glyceraldehyde 3-phosphate + H2O (R02722, EC 4.2.1.20). Catalysed by tryptophan synthase: HPODL_02283.
  D-Glycerate => 3-Phospho-D-glycerate. ATP + D-Glycerate <=> ADP + 3-Phospho-D-glycerate (R01514, EC 2.7.1.31). Catalysed by D-glycerate 3-kinase: HPODL_00701.
  2-Phospho-D-glycerate <=> 3-Phospho-D-glycerate (R01518, EC 5.4.2.11). Catalysed by 2,3-bisphosphoglycerate-dependent phosphoglycerate mutase: HPODL_01332, HPODL_00350.

## Modules complete in this genome
  Serine biosynthesis, glycerate-3P => serine (M00020)
  Threonine biosynthesis, aspartate => homoserine => threonine (M00018)
  Glycine cleavage system (M00621)
